L-phenylalanine degradation in Nonlabens spongiae

Class: Amino-acid degradation. Proteins placed by automatic annotation (unreviewed entries).

Other members. Genes: BST97_06515 (A0A1W6MJD7)
